Organism: Hansschlegelia quercus. Proteins placed by automatic annotation (unreviewed entries).

Member: UDP-glucose 4-epimerase (EC 5.1.3.2). Genes: galE (EYR15_14420, A0A4Q9GB68), galE (EYR15_02005, A0A4Q9GL43)
  UDP-alpha-D-glucose = UDP-alpha-D-galactose [RHEA:22168]

Pathway: galactose metabolism (carbohydrate metabolism) in Hansschlegelia quercus.
